A KEGG organism pathway
Organism: Acinonyx jubatus (cheetah) (Eukaryotes > Animals > Mammals > Carnivora)
The steps and any description are KEGG's general ones. This genome's genes are matched to them by orthology.

Interactions and regulation (reference wiring, genes placed by orthology)
- Tetrahydrobiopterin is linked to NOS3 (relation type not given).
- NOS3 activates Nitric oxide.
- Heparan sulfate/Chondroitin sulfate/Hyaluronate binds GPC1 group (GPC1, SDC1, SDC2, SDC4).
- GPC1 group indirectly activates the complex of NOS3 + CAV1/CAV2/CAV3 + CALM3 group (CALM3, CALM2, CALML4, CALML6, CALM1, 106988135 [CALM], 106988136 [CALM]) + HSP90AB1/HSP90AA1/HSP90B1.
- Calcium cation indirectly activates NOS3.
- KEAP1 dissociates from NFE2L2.
- NFE2L2 induces expression of HMOX1, MGST3 group (MGST3, MGST1, GSTO2, GSTO1, GSTA4, MGST2, GSTM3, GSTM4, GSTP1, 106973067 [GST], 106973069 [GST], 106973070 [GST], 106979690 [GST], 106979691 [GST], 106979693 [GST], 113592407 [GST]), NQO1, SQSTM1, TXN, NOS3, NPPC, ASS1, THBD and PLAT.
- PECAM1 indirectly activates PIK3CA group (PIK3CA, PIK3CB, PIK3CD, PIK3R2, PIK3R3, PIK3R1).
- PIK3CA group indirectly activates AKT3/AKT2/AKT1 and ITGA2B/ITGAV/ITGB3.
- AKT3/AKT2/AKT1 activates NOS3 by phosphorylation.
- ITGA2B/ITGAV/ITGB3 activates SRC.
- SRC activates PTK2 by phosphorylation.
- PTK2 indirectly activates AKT3/AKT2/AKT1.
- PTK2 activates ARHGEF2.
- ARHGEF2 activates RHOA.
- RHOA activates ACTB/ACTG1.
- The complex of CDH5 + KDR + CTNNB1 indirectly activates PRKAA1/PRKAA2 and PIK3CA group.
- MAP2K5 activates MAPK7 by phosphorylation.
- MAPK7 activates NFE2L2 by phosphorylation.
- MEF2A/MEF2C induces expression of KLF2.
- KLF2 induces expression of HMOX1, MGST3 group, NQO1, SQSTM1, TXN, NOS3, NPPC, ASS1, THBD and PLAT.
- KLF2 binds NFKB1/RELA.
- NFKB1/RELA induces expression of MMP2/MMP9, 106971459 [CTSL] group (106971459 [CTSL], 106971460 [CTSL], 106971463 [CTSL], 106971464 [CTSL], 106971473 [CTSL], 106971474 [CTSL], 106971491 [CTSL], 113596115 [CTSL], 113596116 [CTSL]), 106987562 [CCL2], VCAM1, ICAM1, SELE, TNF, IL1A/IL1B, IFNG, PDGFA/PDGFB, EDN1 and VEGFA.
- NFE2L2 indirectly activates DUSP1.
- DUSP1 inhibits MAPK9/MAPK10/MAPK8 and MAPK14 group (MAPK14, MAPK13, MAPK12, MAPK11) by phosphorylation.
- MAPK14 group activates FOS/JUN by phosphorylation.
- FOS/JUN induces expression of MMP2/MMP9, 106971459 [CTSL] group, 106987562 [CCL2], VCAM1, ICAM1, SELE, TNF, IL1A/IL1B, IFNG, PDGFA/PDGFB, EDN1 and VEGFA.
- MAPK9/MAPK10/MAPK8 activates FOS/JUN by phosphorylation.
- The complex of CDH5 + PECAM1 + KDR indirectly activates ITGAV/ITGB3.
- ITGAV/ITGB3 indirectly activates NFKB1/RELA.
- TNFRSF1A indirectly activates MAP3K7 and MAP3K5.
- MAP3K7 activates IKBKG/CHUK/IKBKB by phosphorylation.
- IKBKG/CHUK/IKBKB indirectly activates NFKB1/RELA.
- MAP3K5 activates MAP2K4/MAP2K7 and MAP2K4/MAP2K6 by phosphorylation.
- MAP2K4/MAP2K6 activates MAPK14 group by phosphorylation.
- MAP2K4/MAP2K7 activates MAPK9/MAPK10/MAPK8 by phosphorylation.
- IL1R1/IL1R2 indirectly activates MAP3K7 and MAP3K5.
- TP53 binds SUMO1 group (SUMO1, SUMO2, SUMO3, 106966338 [SUMO], 106985471 [SUMO], 106987571 [SUMO], 113593574 [SUMO], 113600927 [SUMO], 128314574 [SUMO]).
- BMP4 activates BMPR2 group (BMPR2, ACVR2A, ACVR2B, ACVR1, BMPR1A, BMPR1B).
- BMPR2 group indirectly activates the complex of NOX1 + 113604395 [CYBA] + NCF1 + NCF2 + RAC1/RAC2/RAC3.
- The complex of NOX1 + 113604395 [CYBA] + NCF1 + NCF2 + RAC1/RAC2/RAC3 indirectly activates Superoxide.
- Peroxynitrite indirectly activates PRKCZ.
- PRKCZ inhibits MAPK7 by phosphorylation.
- PRKCZ binds PIAS4.
- The complex of PIAS4 + PRKCZ activates the complex of TP53 + SUMO1 group.
- TP53 indirectly inhibits BCL2.

Genes
- NQO1 (106972182): NAD(P)H dehydrogenase [quinone] 1 isoform X1 [K00355; EC 1.6.5.2]
- HMOX1 (106981079): heme oxygenase 1 [K00510; EC 1.14.14.18]
- MGST3 (106965575): microsomal glutathione S-transferase 3 [K00799; EC 2.5.1.18]
- MGST1 (106965679): microsomal glutathione S-transferase 1 isoform X1 [K00799; EC 2.5.1.18]
- GSTO2 (106966916): glutathione S-transferase omega-2 isoform X1 [K00799; EC 2.5.1.18]
- GSTO1 (106966917): glutathione S-transferase omega-1 [K00799; EC 2.5.1.18]
- 106973067: glutathione S-transferase A2 [K00799; EC 2.5.1.18]
- GSTA4 (106973068): glutathione S-transferase A4 [K00799; EC 2.5.1.18]
- 106973069: glutathione S-transferase A2-like [K00799; EC 2.5.1.18]
- 106973070: LOW QUALITY PROTEIN: glutathione S-transferase alpha-4-like [K00799; EC 2.5.1.18]
- MGST2 (106976197): microsomal glutathione S-transferase 2 [K00799; EC 2.5.1.18]
- GSTM3 (106977846): glutathione S-transferase Mu 3 [K00799; EC 2.5.1.18]
- GSTM4 (106977852): glutathione S-transferase Mu 4 [K00799; EC 2.5.1.18]
- 106979690: glutathione S-transferase theta-1 isoform X1 [K00799; EC 2.5.1.18]
- 106979691: glutathione S-transferase theta-4 isoform X1 [K00799; EC 2.5.1.18]
- 106979693: glutathione S-transferase theta-1-like [K00799; EC 2.5.1.18]
- 113592407: glutathione S-transferase theta-3-like isoform X1 [K00799; EC 2.5.1.18]
- PIK3CA (106973880): phosphatidylinositol 4,5-bisphosphate 3-kinase catalytic subunit alpha isoform [K00922; EC 2.7.1.153]
- PIK3CB (106984265): phosphatidylinositol 4,5-bisphosphate 3-kinase catalytic subunit beta isoform isoform X1 [K00922; EC 2.7.1.153]
- PIK3CD (106984896): phosphatidylinositol 4,5-bisphosphate 3-kinase catalytic subunit delta isoform isoform X1 [K00922; EC 2.7.1.153]
- PLAT (106990011): tissue-type plasminogen activator [K01343; EC 3.4.21.68]
- 106971459: LOW QUALITY PROTEIN: procathepsin L-like [K01365; EC 3.4.22.15]
- 106971460: procathepsin L-like [K01365; EC 3.4.22.15]
- 106971463: procathepsin L [K01365; EC 3.4.22.15]
- 106971464: procathepsin L-like isoform X1 [K01365; EC 3.4.22.15]
- 106971473: procathepsin L-like [K01365; EC 3.4.22.15]
- 106971474: procathepsin L-like [K01365; EC 3.4.22.15]
- 106971491: procathepsin L [K01365; EC 3.4.22.15]
- 113596115: procathepsin L-like isoform X2 [K01365; EC 3.4.22.15]
- 113596116: LOW QUALITY PROTEIN: procathepsin L-like [K01365; EC 3.4.22.15]
- MMP2 (106973291): 72 kDa type IV collagenase [K01398; EC 3.4.24.24]
- MMP9 (106969010): matrix metalloproteinase-9 isoform X1 [K01403; EC 3.4.24.35]
- ASS1 (106985343): argininosuccinate synthase [K01940; EC 6.3.4.5]
- CTNNB1 (106966666): catenin beta 1 [K02105]
- BCL2 (106985187): apoptosis regulator Bcl-2 [K02161]
- CALM3 (106973635): calmodulin-3 [K02183]
- CALM2 (106977221): calmodulin-2 [K02183]
- CALML4 (106980445): LOW QUALITY PROTEIN: calmodulin-like protein 4 [K02183]
- CALML6 (106984637): calmodulin-like protein 6 isoform X1 [K02183]
- CALM1 (106987911): calmodulin-1 [K02183]
- 106988135: calmodulin-like [K02183]
- 106988136: calmodulin-like protein 3 [K02183]
- NFKB1 (106984704): nuclear factor NF-kappa-B p105 subunit [K02580]
- PIK3R2 (106969150): phosphatidylinositol 3-kinase regulatory subunit beta [K02649]
- PIK3R3 (106973297): LOW QUALITY PROTEIN: phosphatidylinositol 3-kinase regulatory subunit gamma [K02649]
- PIK3R1 (106976917): phosphatidylinositol 3-kinase regulatory subunit alpha isoform X2 [K02649]
- TNF (106983958): tumor necrosis factor superfamily, member 2 [K03156]
- TNFRSF1A (106965450): tumor necrosis factor receptor superfamily member 1A [K03158]
- TXN (106971760): thioredoxin [K03671]
- THBD (106988194): thrombomodulin [K03907]
- HSP90AB1 (106974012): heat shock protein HSP 90-beta [K04079]
- HSP90AA1 (106975969): heat shock protein HSP 90-alpha [K04079]
- PDGFA (106966514): platelet-derived growth factor subunit A [K04359]
- FOS (106974355): protein c-Fos [K04379]
- IL1A (106976018): interleukin 1 alpha [K04383]
- IL1R1 (106968747): interleukin 1 receptor type I [K04386]
- IL1R2 (106968746): interleukin-1 receptor type 2 isoform X1 [K04387]
- RAC1 (106982604): ras-related C3 botulinum toxin substrate 1 isoform X2 [K04392]
- MAP3K5 (106983673): mitogen-activated protein kinase kinase kinase 5 isoform X1 [K04426; EC 2.7.11.25]
- MAP3K7 (106983077): mitogen-activated protein kinase kinase kinase 7 isoform X1 [K04427; EC 2.7.11.25]
- MAP2K4 (106986552): dual specificity mitogen-activated protein kinase kinase 4 isoform X1 [K04430; EC 2.7.12.2]
- MAP2K7 (106970785): dual specificity mitogen-activated protein kinase kinase 7 isoform X1 [K04431; EC 2.7.12.2]
- MAP2K6 (106988444): dual specificity mitogen-activated protein kinase kinase 6 isoform X1 [K04433; EC 2.7.12.2]
- MAPK9 (106969894): mitogen-activated protein kinase 9 isoform X1 [K04440; EC 2.7.11.24]
- MAPK10 (106970668): mitogen-activated protein kinase 10 isoform X3 [K04440; EC 2.7.11.24]
- MAPK8 (106989581): mitogen-activated protein kinase 8 isoform X1 [K04440; EC 2.7.11.24]
- MAPK14 (106972759): mitogen-activated protein kinase 14 isoform X1 [K04441; EC 2.7.11.24]
- MAPK13 (106972806): mitogen-activated protein kinase 13 isoform X1 [K04441; EC 2.7.11.24]
- MAPK12 (106987636): mitogen-activated protein kinase 12 isoform X1 [K04441; EC 2.7.11.24]
- MAPK11 (106987637): mitogen-activated protein kinase 11 isoform X1 [K04441; EC 2.7.11.24]
- JUN (106974986): transcription factor AP-1 [K04448]
- TP53 (106972437): tumor protein p53 [K04451]
- MEF2C (106968666): myocyte-specific enhancer factor 2C isoform X1 [K04454]
- AKT3 (106975558): RAC-gamma serine/threonine-protein kinase isoform X2 [K04456; EC 2.7.11.1]
- AKT2 (106979622): RAC-beta serine/threonine-protein kinase isoform X1 [K04456; EC 2.7.11.1]
- AKT1 (106985046): RAC-alpha serine/threonine-protein kinase [K04456; EC 2.7.11.1]
- MAP2K5 (106980398): dual specificity mitogen-activated protein kinase kinase 5 isoform X3 [K04463; EC 2.7.12.2]
- MAPK7 (106981402): mitogen-activated protein kinase 7 [K04464; EC 2.7.11.24]
- CHUK (106966935): inhibitor of nuclear factor kappa-B kinase subunit alpha isoform X1 [K04467; EC 2.7.11.10]
- RHOA (106979239): transforming protein RhoA [K04513]
- IL1B (106976013): interleukin 1 beta [K04519]
- BMP4 (106983046): bone morphogenetic protein 4 [K04662]
- ACVR2A (106971526): activin receptor type-2A [K04670; EC 2.7.11.30]
- BMPR2 (106978276): bone morphogenetic protein receptor type-2 [K04671; EC 2.7.11.30]
- BMPR1A (106982656): bone morphogenetic protein receptor type-1A [K04673; EC 2.7.11.30]
- ACVR1 (106978932): activin receptor type-1 isoform X1 [K04675; EC 2.7.11.30]
- IFNG (106966359): interferon gamma [K04687]
- RELA (106971136): transcription factor p65 [K04735]
- TRPV4 (106979658): transient receptor potential cation channel subfamily V member 4 [K04973]
- KDR (106983987): vascular endothelial growth factor receptor 2 [K05098; EC 2.7.10.1]
- VEGFA (106974016): vascular endothelial growth factor A [K05448]
- NFE2L2 (106988161): nuclear factor erythroid 2-related factor 2 [K05638]
- ACTB (106984514): actin, cytoplasmic 1 [K05692]
- ACTG1 (106987399): actin, cytoplasmic 2 [K05692]
- SRC (106974507): proto-oncogene tyrosine-protein kinase Src isoform X1 [K05704; EC 2.7.10.2]
- PTK2 (106984404): focal adhesion kinase 1 isoform X6 [K05725; EC 2.7.10.2]
- SDC1 (106980347): syndecan-1 [K06257]
- CAV1 (106970671): caveolin-1 isoform X1 [K06278]
- PECAM1 (106978704): platelet endothelial cell adhesion molecule isoform X2 [K06471]
- ITGA2B (106974321): integrin alpha-IIb [K06476]
- ITGAV (106976526): integrin alpha-V [K06487]
- ICAM1 (106980319): intercellular adhesion molecule 1 isoform X1 [K06490]
- ITGB3 (106988847): integrin beta-3 [K06493]
- SELE (106966232): E-selectin [K06494]
- VCAM1 (106976416): vascular cell adhesion protein 1 isoform X1 [K06527]
- CDH5 (106972223): cadherin-5 isoform X2 [K06533]
- PRKAA1 (106970910): 5'-AMP-activated protein kinase catalytic subunit alpha-1 isoform X3 [K07198; EC 2.7.11.31]
- PRKAA2 (106974988): 5'-AMP-activated protein kinase catalytic subunit alpha-2 isoform X1 [K07198; EC 2.7.11.31]
- IKBKB (106990012): inhibitor of nuclear factor kappa-B kinase subunit beta isoform X1 [K07209; EC 2.7.11.10]
- IKBKG (106988817): inhibitor of nuclear factor kappa-B kinase subunit gamma [K07210]
- RAC2 (106981077): Ras-related C3 botulinum toxin substrate 2 [K07860]
- RAC3 (106986311): Ras-related C3 botulinum toxin substrate 3 [K07861]
- NOX1 (106983528): LOW QUALITY PROTEIN: NADPH oxidase 1 [K08008]
- 113604395: cytochrome b-245 light chain [K08009]
- NCF2 (106975923): neutrophil cytosol factor 2 isoform X1 [K08010]
- NCF1 (106977527): neutrophil cytosol factor 1 isoform X1 [K08011]
- GPC1 (106984578): glypican-1 isoform X1 [K08107]
- MEF2A (106972097): myocyte-specific enhancer factor 2A isoform X1 [K09260]
- HSP90B1 (106971910): endoplasmin [K09487]
- KEAP1 (106980317): kelch-like ECH-associated protein 1 [K10456]
- 106966338: small ubiquitin-related modifier 1-like [K12160]
- SUMO1 (106978274): small ubiquitin-related modifier 1 isoform X1 [K12160]
- 106985471: small ubiquitin-related modifier 2 [K12160]
- 106987571: small ubiquitin-related modifier 2-like [K12160]
- SUMO2 (106987797): small ubiquitin-related modifier 2 isoform X1 [K12160]
- 113593574: small ubiquitin-related modifier 1-like [K12160]
- SUMO3 (113594337): small ubiquitin-related modifier 3 [K12160]
- 113600927: small ubiquitin-related modifier 1-like [K12160]
- 128314574: small ubiquitin-related modifier 2-like [K12160]
- NPPC (106987075): C-type natriuretic peptide [K12336]
- ARHGEF2 (106981513): rho guanine nucleotide exchange factor 2 isoform X2 [K12791]
- CAV2 (106970672): caveolin-2 isoform X1 [K12958]
- CAV3 (106972343): caveolin-3 [K12959]
- NOS3 (106969560): nitric oxide synthase, endothelial isoform X1 [K13242; EC 1.14.13.39]
- BMPR1B (106983784): bone morphogenetic protein receptor type-1B isoform X1 [K13578; EC 2.7.11.30]
- ACVR2B (106966697): activin receptor type-2B isoform X1 [K13596; EC 2.7.11.30]
- SQSTM1 (106969863): sequestosome-1 [K14381]
- 106987562: C-C motif chemokine 2 [K14624]
- PIAS4 (106982163): E3 SUMO-protein ligase PIAS4 isoform X1 [K16065; EC 2.3.2.27]
- SDC2 (106983842): syndecan-2 [K16336]
- SDC4 (106969000): syndecan-4 [K16338]
- EDN1 (106974187): endothelin-1 [K16366]
- PDGFB (106981002): platelet-derived growth factor subunit B [K17386]
- KLF2 (113593502): Krueppel-like factor 2 [K17845]
- PRKCZ (106984642): protein kinase C zeta type isoform X1 [K18952; EC 2.7.11.13]
- DUSP1 (106975373): dual specificity protein phosphatase 1 [K21278; EC 3.1.3.16, 3.1.3.48]
- GSTP1 (106971176): glutathione S-transferase P [K23790; EC 2.5.1.18]

The pathway described above: Fluid shear stress and atherosclerosis - Acinonyx jubatus (cheetah)
KEGG pathway aju05418
Class: Human Diseases > Cardiovascular disease

Shear stress represents the frictional force that the flow of blood exerts at the endothelial surface of the vessel wall and plays a central role in vascular biology and contributes to the progress of atherosclerosis. Sustained laminar flow with high shear stress upregulates expressions of endothelial cell (EC) genes and proteins that are protective against atherosclerosis. The key shear stress-induced transcription factors that govern the expression of these genes are Kruppel-like factor 2 (KLF2) and nuclear factor erythroid 2-like 2 (Nrf2). On the other hand, disturbed flow with associated reciprocating, low shear stress generally upregulates the EC genes and proteins that promote oxidative and inflammatory states in the artery wall, resulting in atherogenesis. Important transcriptional events that reflect this condition of ECs in disturbed flow include the activation of activator protein 1 (AP-1) and nuclear factor kappaB (NF-kappaB).
